MapMan bin: Amino acid metabolism > biosynthesis > aspartate family > aspartate-derived amino acids > aspartate kinase
Species: Aquilegia oxysepala
Database: MapMan bin assignment (PLAZA 5.0)
Identifier: 4.1.2.2.1
Parent bin: Amino acid metabolism > biosynthesis > aspartate family > aspartate-derived amino acids

Genes assigned to this bin (1):
- Aqoxy1G01059
